L-arginine biosynthesis in Candidatus Pelagibacter ubique HTCC1062

Class: Amino-acid biosynthesis. Proteins placed by automatic annotation (unreviewed entries).

Sub-pathway: N(2)-acetyl-L-ornithine from L-glutamate
Step 1 of 4: amino-acid N-acetyltransferase (EC 2.3.1.1); glutamate N-acetyltransferase (EC 2.3.1.35). Genes: argJ (SAR11_0513, Q4FNA4)
  L-glutamate + acetyl-CoA = N-acetyl-L-glutamate + CoA + H(+) [RHEA:24292]
  N(2)-acetyl-L-ornithine + L-glutamate = N-acetyl-L-glutamate + L-ornithine [RHEA:15349]
Step 3 of 4: N-acetyl-gamma-glutamyl-phosphate reductase (EC 1.2.1.38). Genes: argC (SAR11_1027, Q4FLV5)
  N-acetyl-L-glutamate 5-semialdehyde + phosphate + NADP(+) = N-acetyl-L-glutamyl 5-phosphate + NADPH + H(+) [RHEA:21588]

Sub-pathway: carbamoyl phosphate from bicarbonate
Step 1 of 1: carbamoyl-phosphate synthase (glutamine-hydrolyzing) (EC 6.3.5.5). Genes: carA (SAR11_0040, Q4FPQ8)
  hydrogencarbonate + L-glutamine + 2 ATP + H2O = carbamoyl phosphate + L-glutamate + 2 ADP + phosphate + 2 H(+) [RHEA:18633]
  L-glutamine + H2O = L-glutamate + NH4(+) [RHEA:15889]
Step 1 of 1: carbamoyl-phosphate synthase (glutamine-hydrolyzing) (EC 6.3.5.5); carbamoyl-phosphate synthase (ammonia) (EC 6.3.4.16). Genes: carB (SAR11_0041, Q4FPQ7)
  hydrogencarbonate + L-glutamine + 2 ATP + H2O = carbamoyl phosphate + L-glutamate + 2 ADP + phosphate + 2 H(+) [RHEA:18633]
  hydrogencarbonate + NH4(+) + 2 ATP = carbamoyl phosphate + 2 ADP + phosphate + 2 H(+) [RHEA:18029]
